One subsystem of Path2Models BMID000000142292, a genome-scale metabolic model of beta proteobacterium CB: 4 reactions and 5 genes.
The model assigns no subsystems; reactions are grouped by the KEGG pathway of their KEGG reaction, so a group may be only a fragment of its pathway. Arrows are two-way because the pipeline did not curate directions.

1. (S)-3-hydroxyacyl-CoA:NAD+ oxidoreductase, EC 1.1.1.157, 1.1.1.35
   H(+) + NADH(2-) + 3-oxoadipyl-CoA(5-) <-> 3-hydroxyadipyl-CoA + NAD(+)  (intracellular)
   Genes: D521_1020 or D521_1510

2. (3S)-3-hydroxyacyl-CoA hydro-lyase, EC 4.2.1.17
   H2O + 2,3-didehydroadipoyl-CoA <-> 3-hydroxyadipyl-CoA  (intracellular)
   Genes: D521_0154

3. R06943, EC 1.3.99.-
   FAD + cis-3,4-dehydroadipyl-CoA <-> FADH2 + 2,3-didehydroadipoyl-CoA  (intracellular)
   Genes: D521_1242

4. epsilon-Caprolactone lactonohydrolase, EC 3.1.1.-, 3.1.1.17
   H2O + hexano-6-lactone <-> H(+) + 6-hydroxyhexanoate  (intracellular)
   Genes: D521_0582

Subsystem: Caprolactam degradation